Organism: Arabidopsis thaliana
Source: MapMan bin assignment (PLAZA 5.0)

Genes assigned to this bin (3):
- AT4G12600 (Ribosomal protein L7Ae/L30e/S12e/Gadd45 family protein)
- AT4G22380 (Ribosomal protein L7Ae/L30e/S12e/Gadd45 family protein)
- AT5G20160 (Ribosomal protein L7Ae/L30e/S12e/Gadd45 family protein)

MapMan bin: Protein biosynthesis > ribosome biogenesis > rRNA biosynthesis > post-transcriptional rRNA modification > methylation > C/D small nucleolar ribonucleoprotein (snoRNP) rRNA methylation complex > component Snu13
Identifier: 17.1.1.2.1.5.4
Parent bin: Protein biosynthesis > ribosome biogenesis > rRNA biosynthesis > post-transcriptional rRNA modification > methylation > C/D small nucleolar ribonucleoprotein (snoRNP) rRNA methylation complex
